Nucleotide Salvage Pathway in Lentzea kentuckyensis NRRL B 24416
Subsystem of EMBL GEMs Lentzea kentuckyensis NRRL B 24416, a genome-scale metabolic model of Lentzea kentuckyensis NRRL B 24416. It holds 112 reactions and 80 genes.
The model file names no subsystems; reactions are grouped by the subsystem or pathway that their identifiers have in BiGG, VMH, KEGG or MetaCyc, so a group may be only a fragment of its pathway.

- 2',3'-Cyclic UMP + H2O => 3'-UMP + H+ in the periplasm. 2',3'-cyclic-nucleotide phosphodiesterase (UMP) (periplasm) (EC 3.1.4.16), encoded by WP_086665062.1.
- 3'-UMP + H2O => Phosphate + Uridine in the periplasm. 3'-nucleotidase (UMP) (periplasm) (EC 3.1.3.6), encoded by WP_086665062.1.
- 2',3'-Cyclic CMP + H2O => 3'-cmp + H+ in the periplasm. 2',3'-cyclic-nucleotide phosphodiesterase (CMP) (periplasm) (EC 3.1.4.16), encoded by WP_086665062.1.
- 3'-cmp + H2O => Cytidine + Phosphate in the periplasm. 3'-nucleotidase (CMP) (periplasm) (EC 3.1.3.6), encoded by WP_086665062.1.
- 2',3'-Cyclic AMP + H2O => 3'-AMP + H+ in the periplasm. 2',3'-cyclic-nucleotide phosphodiesterase (AMP) (periplasm) (EC 3.1.4.16), encoded by WP_086665062.1.
- 3'-AMP + H2O => Adenosine + Phosphate in the periplasm. 3'-nucleotidase (AMP) (periplasm) (EC 3.1.3.6), encoded by WP_086665062.1.
- 2',3'-Cyclic GMP + H2O => 3'-GMP + H+ in the periplasm. 2',3'-cyclic-nucleotide phosphodiesterase (GMP) (periplasm) (EC 3.1.4.16), encoded by WP_086665062.1.
- 3'-GMP + H2O => Guanosine + Phosphate in the periplasm. 3'-nucleotidase (GMP) (periplasm) (EC 3.1.3.6), encoded by WP_086665062.1.
- AMP + ATP <=> 2 ADP in the cytosol. Adenylate kinase (EC 2.7.4.3), encoded by WP_086669038.1.
- AMP + GTP <=> ADP + GDP in the cytosol. Adentylate kinase (GTP) (EC 2.7.4.4), encoded by WP_086669038.1.
- ATP => CAMP + Diphosphate in the cytosol. Adenylate cyclase (EC 4.6.1.1), encoded by WP_030465595.1.
- CAMP + H2O => AMP + H+ in the cytosol. 3',5'-cyclic-nucleotide phosphodiesterase (EC 3.1.4.53), encoded by WP_086661906.1 or WP_086665155.1.
- ADPribose + H2O => AMP + 2 H+ + Alpha-D-Ribose 5-phosphate in the cytosol. ADPribose diphosphatase (EC 3.6.1.13), encoded by WP_086662218.1 or WP_086662886.1 or WP_086663038.1 or WP_086663136.1 or WP_086664895.1 or WP_086665499.1 or WP_086666024.1 or WP_086666908.1.
- 2 ATP + H+ => P1,P4-Bis(5'-adenosyl) tetraphosphate + Diphosphate in the cytosol. Ap4A synthetase (EC 2.7.7), encoded by WP_086662695.1.
- P1,P4-Bis(5'-adenosyl) tetraphosphate + H2O => 2 ADP + 2 H+ in the cytosol. Ap4A hydrolase (EC 3.6.1.41), encoded by WP_086663332.1.
- ATP + H+ + H2O => ITP + Ammonium in the cytosol. ATP amine hydrolysis (spontaneous) (EC 3.5.4.18), spontaneous (no gene).
- AMP + ITP <=> ADP + IDP in the cytosol. Adentylate kinase (ITP), encoded by WP_086669038.1.
- H2O + ITP => H+ + IDP + Phosphate in the cytosol. Nucleoside-triphosphatase (ITP) (EC 3.6.1.5), encoded by WP_086660812.1.
- H2O + ITP => H+ + IMP + Diphosphate in the cytosol. Nucleoside triphosphate pyrophosphorylase (itp) (EC 3.6.1.8), encoded by WP_086661224.1.
- H2O + IMP => Inosine + Phosphate in the cytosol. 5'-nucleotidase (IMP) (EC 3.1.3.5), encoded by WP_086661152.1.
- H2O + Inosine => Hypoxanthine + D-Ribose in the cytosol. Inosine hydrolase (EC 3.2.2.8), encoded by WP_086660653.1.
- H2O + Hypoxanthine + NAD+ => H+ + NADH + Xanthine in the cytosol. Hypoxanthine dehydrogenase (EC 1.17.1.4), encoded by WP_086667759.1 or WP_086668925.1 or WP_086669368.1.
- Phosphate + Xanthosine <=> Alpha-D-Ribose 1-phosphate + Xanthine in the cytosol. Purine-nucleoside phosphorylase (Xanthosine) (EC 2.4.2.1), encoded by WP_086660930.1.
- Adenosine + Phosphate <=> Adenine + Alpha-D-Ribose 1-phosphate in the cytosol. Purine-nucleoside phosphorylase (Adenosine) (EC 2.4.2.1), encoded by WP_086660930.1.
- Adenine + 5-Phospho-alpha-D-ribose 1-diphosphate => AMP + Diphosphate in the cytosol. Adenine phosphoribosyltransferase (EC 2.4.2.8), encoded by WP_086665022.1.
- Deoxyadenosine + Phosphate <=> 2-Deoxy-D-ribose 1-phosphate + Adenine in the cytosol. Purine-nucleoside phosphorylase (Deoxyadenosine) (EC 2.4.2.1), encoded by WP_086660930.1.
- Deoxyguanosine + Phosphate <=> 2-Deoxy-D-ribose 1-phosphate + Guanine in the cytosol. Purine-nucleoside phosphorylase (Deoxyguanosine) (EC 2.4.2.4), encoded by WP_086660930.1.
- Deoxyinosine + Phosphate <=> 2-Deoxy-D-ribose 1-phosphate + Hypoxanthine in the cytosol. Purine-nucleoside phosphorylase (Deoxyinosine) (EC 2.4.2.4), encoded by WP_086660930.1.
- Phosphate + Thymidine <=> 2-Deoxy-D-ribose 1-phosphate + Thymine in the cytosol. Thymidine phosphorylase (EC 2.4.2.4), encoded by WP_086660964.1.
- Inosine + Phosphate <=> Hypoxanthine + Alpha-D-Ribose 1-phosphate in the cytosol. Purine-nucleoside phosphorylase (Inosine) (EC 2.4.2.15), encoded by WP_086660930.1.
- Guanosine + Phosphate <=> Guanine + Alpha-D-Ribose 1-phosphate in the cytosol. Purine-nucleoside phosphorylase (Guanosine) (EC 2.4.2.15), encoded by WP_086660930.1.
- Guanine + H+ + H2O => Ammonium + Xanthine in the cytosol. Guanine deaminase (EC 3.5.4.3), encoded by WP_086662094.1 or WP_086667758.1 or WP_086669160.1.
- H2O + NAD+ + Xanthine => H+ + NADH + Urate in the cytosol. Xanthine dehydrogenase (EC 1.17.1.4), encoded by WP_086664071.1 or WP_086667759.1 or WP_086668925.1 or WP_086669368.1.
- Guanine + 5-Phospho-alpha-D-ribose 1-diphosphate => GMP + Diphosphate in the cytosol. Guanine phosphoribosyltransferase (EC 2.4.2.8), encoded by WP_086665022.1.
- ATP + GMP <=> ADP + GDP in the cytosol. Guanylate kinase (GMP:ATP) (EC 2.7.4.8), encoded by WP_086661841.1 or WP_086667687.1.
- GMP + H2O => Guanosine + Phosphate in the cytosol. 5'-nucleotidase (GMP) (EC 3.1.3.5), encoded by WP_086661152.1 or WP_086665062.1.
- Cytosine + H+ + H2O => Ammonium + Uracil in the cytosol. Cytosine deaminase (EC 3.5.4.1), encoded by WP_086663373.1 or WP_086667291.1.
- 5-Phospho-alpha-D-ribose 1-diphosphate + Uracil => Diphosphate + UMP in the cytosol. Uracil phosphoribosyltransferase (EC 2.4.2.9), encoded by WP_086661003.1 or WP_086661794.1.
- H2O + UMP => Phosphate + Uridine in the cytosol. 5'-nucleotidase (UMP) (EC 3.1.3.5), encoded by WP_086660719.1 or WP_086661152.1 or WP_086662513.1 or WP_086665062.1.
- ATP + Uridine => ADP + H+ + UMP in the cytosol. Uridine kinase  ATPUridine (EC 2.7.1.48), encoded by WP_086661337.1.
- ATP + UMP <=> ADP + UDP in the cytosol. UMP kinase (EC 2.7.4.4), encoded by WP_086662327.1 or WP_086663331.1 or WP_086665641.1.
- GTP + Uridine => GDP + H+ + UMP in the cytosol. Uridine kinase (GTP:Uridine) (EC 2.7.1.48), encoded by WP_086661337.1.
- ATP + CMP <=> ADP + CDP in the cytosol. Cytidylate kinase (CMP) (EC 2.7.4.25), encoded by WP_086662327.1 or WP_086663331.1.
- ATP + CDP <=> ADP + CTP in the cytosol. Nucleoside-diphosphate kinase (ATP:CDP) (EC 2.7.4.6), encoded by WP_045316836.1.
- CTP + H2O => CDP + H+ + Phosphate in the cytosol. Nucleoside-triphosphatase (CTP) (EC 3.6.1.5), encoded by WP_086660812.1.
- CDP + Reduced thioredoxin => DCDP + H2O + Oxidized thioredoxin in the cytosol. Ribonucleoside-diphosphate reductase (CDP) (EC 1.17.4.1), encoded by WP_086664891.1 or WP_086666467.1 or (WP_086661724.1 and WP_086661824.1).
- ATP + DCMP <=> ADP + DCDP in the cytosol. Cytidylate kinase (dCMP) (EC 2.7.4.25), encoded by WP_086662327.1 or WP_086663331.1.
- ATP + DCDP <=> ADP + DCTP in the cytosol. Nucleoside-diphosphate kinase (ATP:dCDP) (EC 2.7.4.6), encoded by WP_045316836.1.
- DCTP + H+ + H2O => DUTP + Ammonium in the cytosol. DCTP deaminase (EC 3.5.4.13), encoded by WP_086661375.1.
- DUTP + H2O => DUMP + H+ + Diphosphate in the cytosol. DUTP diphosphatase (EC 3.6.1.23), encoded by WP_086664472.1 or WP_086667445.1.
- DUMP + H2O => Deoxyuridine + Phosphate in the cytosol. 5'-nucleotidase (dUMP) (EC 3.1.3.89), encoded by WP_086660719.1 or WP_086661152.1 or WP_086662513.1 or WP_086665062.1.
- ATP + Deoxyuridine => ADP + DUMP + H+ in the cytosol. Deoxyuridine kinase (ATP:Deoxyuridine) (EC 2.7.1.21), no gene assigned.
- DUMP + 5,10-Methylenetetrahydrofolate => 7,8-Dihydrofolate + DTMP in the cytosol. Thymidylate synthase (EC 2.1.1.45), encoded by WP_086665751.1.
- ATP + DTMP <=> ADP + DTDP in the cytosol. DTMP kinase (EC 2.7.4.9), encoded by WP_086660830.1 or WP_086664184.1.
- ATP + DTDP <=> ADP + DTTP in the cytosol. Nucleoside-diphosphate kinase (ATP:dTDP) (EC 2.7.4.6), encoded by WP_045316836.1.
- DTTP + H2O => DTMP + H+ + Diphosphate in the cytosol. Nucleoside triphosphate pyrophosphorylase (dttp) (EC 3.6.1.19), encoded by WP_086664472.1.
- DTMP + H2O => Phosphate + Thymidine in the cytosol. 5'-nucleotidase (dTMP) (EC 3.1.3.89), encoded by WP_086660719.1 or WP_086661152.1 or WP_086662513.1 or WP_086665062.1.
- ATP + DUMP <=> ADP + DUDP in the cytosol. Uridylate kinase (dUMP) (EC 2.7.4.9), encoded by WP_086663331.1 or WP_086664184.1.
- ATP + DUDP <=> ADP + DUTP in the cytosol. Nucleoside-diphosphate kinase (ATP:dUDP) (EC 2.7.4.6), encoded by WP_045316836.1.
- DCTP + H2O => DCMP + H+ + Diphosphate in the cytosol. Nucleoside triphosphate pyrophosphorylase (dctp) (EC 3.6.1.65), encoded by WP_086662886.1 or WP_086664472.1 or WP_086666658.1.
- DCMP + H2O => Deoxycytidine + Phosphate in the cytosol. 5'-nucleotidase (dCMP) (EC 3.1.3.89), encoded by WP_086661152.1 or WP_086665062.1.
- CTP + H2O => CMP + H+ + Diphosphate in the cytosol. Nucleoside triphosphate pyrophosphorylase (ctp) (EC 3.6.1.8), encoded by WP_086662886.1 or WP_086664472.1 or WP_086666658.1.
- 2 GTP => 2 Diphosphate + Cyclic diguanosine monophosphate in the cytosol. Diguanylate cyclase, encoded by WP_086661007.1 or WP_086662098.1 or WP_086662708.1 or WP_086664047.1 or WP_086664098.1 or WP_086664099.1 or WP_086664492.1 or WP_086664515.1 or WP_086664887.1 or WP_086665155.1 or WP_086665598.1 or WP_086665948.1 or WP_086665960.1 or WP_086666232.1 or WP_086666247.1 or WP_086666421.1 or WP_086667686.1.
- GTP + 2 H2O => GMP + 2 H+ + 2 Phosphate in the cytosol. GTP diphosphohydrolase (EC 3.6.1.5), encoded by WP_086665028.1.
- GTP + H+ + H2O => Ammonium + XTP in the cytosol. GTP amine hydrolysis (spontaneous), spontaneous (no gene).
- H2O + XTP => H+ + Diphosphate + Xanthosine 5'-phosphate in the cytosol. Nucleoside triphosphate pyrophosphorylase (xtp) (EC 3.6.1.66), encoded by WP_086661224.1.
- H2O + Xanthosine 5'-phosphate => Phosphate + Xanthosine in the cytosol. 5'-nucleotidase (XMP) (EC 3.1.3.5), encoded by WP_086661152.1 or WP_086665062.1.
- H2O + Xanthosine => D-Ribose + Xanthine in the cytosol. Xanthosine hydrolase (EC 3.2.2.1), encoded by WP_086660653.1.
- GTP => 3',5'-Cyclic GMP + Diphosphate in the cytosol. Guanylate cyclase (EC 4.6.1.2), encoded by WP_030465595.1.
- 3',5'-Cyclic GMP + H2O => GMP + H+ in the cytosol. 3',5'-cyclic-nucleotide phosphodiesterase (EC 3.1.4.35), encoded by WP_086661906.1.
- H2O + 5-Phosphoguanylyl(3->5)guanosine => 2 GMP + H+ in the cytosol. Linear diguanylate phosphodiesterase, no gene assigned.
- ATP + GDP <=> ADP + GTP in the cytosol. Nucleoside-diphosphate kinase (ATP:GDP) (EC 2.7.4.6), encoded by WP_045316836.1.
- ATP + UDP <=> ADP + UTP in the cytosol. Nucleoside-diphosphate kinase (ATP:UDP) (EC 2.7.4.6), encoded by WP_045316836.1.
- H2O + UTP => H+ + Diphosphate + UMP in the cytosol. Nucleoside triphosphate pyrophosphorylase (utp) (EC 3.6.1.8), encoded by WP_086664472.1.
- ATP + H+ + Nicotinate D-ribonucleotide <=> Deamino-NAD+ + Diphosphate in the cytosol. Nicotinate-nucleotide adenylyltransferase (EC 2.7.7.18), encoded by WP_086668973.1.
- H2O + Xanthosine 5'-phosphate => Phosphate + Xanthosine in the periplasm. 5'-nucleotidase (XMP) (EC 3.1.3.5), encoded by WP_086666834.1.
- H2O + IMP => Inosine + Phosphate in the periplasm. 5'-nucleotidase (IMP) (EC 3.1.3.5), encoded by WP_086666834.1.
- H2O + UMP => Phosphate + Uridine in the periplasm. 5'-nucleotidase (UMP) (EC 3.1.3.5), encoded by WP_086666834.1.
- DCMP + H2O => Deoxycytidine + Phosphate in the periplasm. 5'-nucleotidase (dCMP) (EC 3.1.3.89), encoded by WP_086666834.1.
- CMP + H2O => Cytidine + Phosphate in the cytosol. 5'-nucleotidase (CMP) (EC 3.1.3.91), encoded by WP_086661152.1 or WP_086665062.1.
- Cytidine + H+ + H2O => Ammonium + Uridine in the cytosol. Cytidine deaminase (EC 3.5.4.5), encoded by WP_086660965.1.
- ATP + Cytidine => ADP + CMP + H+ in the cytosol. ATP:cytidine 5'-phosphotransferase (EC 2.7.1.48), encoded by WP_086661337.1.
- Cytidine + GTP => CMP + GDP + H+ in the cytosol. Cytidine kinase (GTP) (EC 2.7.1.48), encoded by WP_086661337.1.
- CMP + H2O => Cytidine + Phosphate in the periplasm. 5'-nucleotidase (CMP) (EC 3.1.3.91), encoded by WP_086666834.1.
- DTMP + H2O => Phosphate + Thymidine in the periplasm. 5'-nucleotidase (dTMP) (EC 3.1.3.89), encoded by WP_086666834.1.
- DAMP + H2O => Deoxyadenosine + Phosphate in the periplasm. 5'-nucleotidase (dAMP) (EC 3.1.3.89), encoded by WP_086666834.1.
- AMP + H2O => Adenosine + Phosphate in the cytosol. 5'-nucleotidase (AMP) (EC 3.1.3.5), encoded by WP_086661152.1 or WP_086665062.1.
- Adenosine + H+ + H2O => Inosine + Ammonium in the cytosol. Adenosine deaminase (EC 3.5.4.4), encoded by WP_086660963.1 or WP_086665968.1 or WP_086669253.1.
- Adenosine + ATP => ADP + AMP + H+ in the cytosol. Adenosine kinase (EC 2.7.1.74), encoded by WP_086665264.1.
- AMP + H2O => Adenosine + Phosphate in the periplasm. 5'-nucleotidase (AMP) (EC 3.1.3.5), encoded by WP_086666834.1.
- DGMP + H2O => Deoxyguanosine + Phosphate in the periplasm. 5'-nucleotidase (dGMP) (EC 3.1.3.89), encoded by WP_086666834.1.
- GMP + H2O => Guanosine + Phosphate in the periplasm. 5'-nucleotidase (GMP) (EC 3.1.3.5), encoded by WP_086666834.1.
- GTP + H2O => GDP + H+ + Phosphate in the cytosol. Nucleoside-triphosphatase (GTP) (EC 3.6.5.6), encoded by WP_086660812.1.
- GTP + H2O => GMP + H+ + Diphosphate in the cytosol. Nucleoside triphosphate pyrophosphorylase (gtp) (EC 3.6.1.8), encoded by WP_086664472.1 or WP_086664744.1 or WP_086666658.1.
- ATP + H2O => AMP + H+ + Diphosphate in the cytosol. Nucleoside triphosphate pyrophosphorylase (atp) (EC 3.6.1.8), encoded by WP_086664472.1.
- GTP + H2O => Guanosine + Inorganic triphosphate in the cytosol. Nucleoside triphosphate tripolyhydrolase, encoded by WP_086665895.1.
- ADP + Reduced thioredoxin => DADP + H2O + Oxidized thioredoxin in the cytosol. Ribonucleoside-diphosphate reductase (ADP) (EC 1.17.4.1), encoded by WP_086664891.1 or WP_086666467.1 or (WP_086661724.1 and WP_086661824.1).
- ATP + DADP <=> ADP + DATP in the cytosol. Nucleoside-diphosphate kinase (ATP:dADP) (EC 2.7.4.6), encoded by WP_045316836.1.
- DATP + H+ + H2O => DITP + Ammonium in the cytosol. DATP amine hydrolysis (spontaneous), spontaneous (no gene).
- DITP + H2O => DIMP + H+ + Diphosphate in the cytosol. Nucleoside triphosphate pyrophosphorylase (ditp) (EC 3.6.1.66), encoded by WP_086661224.1.
- DIMP + H2O => Deoxyinosine + Phosphate in the cytosol. 5'-nucleotidase (dIMP), encoded by WP_086661152.1.
- DATP + H2O => DAMP + H+ + Diphosphate in the cytosol. Nucleoside triphosphate pyrophosphorylase (datp) (EC 3.6.1.19), encoded by WP_086664472.1 or WP_086665164.1.
- DAMP + H2O => Deoxyadenosine + Phosphate in the cytosol. 5'-nucleotidase (dAMP) (EC 3.1.3.89), encoded by WP_086661152.1 or WP_086665062.1.
- Deoxyadenosine + H+ + H2O => Deoxyinosine + Ammonium in the cytosol. Deoxyadenosine deaminase (EC 3.5.4.4), encoded by WP_086665968.1 or WP_086669253.1.
- GDP + Reduced thioredoxin => DGDP + H2O + Oxidized thioredoxin in the cytosol. Ribonucleoside-diphosphate reductase (GDP) (EC 1.17.4.1), encoded by WP_086664891.1 or WP_086666467.1 or (WP_086661724.1 and WP_086661824.1).
- ATP + DGMP <=> ADP + DGDP in the cytosol. Deoxyguanylate kinase (dGMP:ATP) (EC 2.7.4.8), encoded by WP_086661841.1 or WP_086667687.1.
- ATP + DGDP <=> ADP + DGTP in the cytosol. Nucleoside-diphosphate kinase (ATP:dGDP) (EC 2.7.4.6), encoded by WP_045316836.1.
- DGTP + H2O => DGMP + H+ + Diphosphate in the cytosol. Nucleoside triphosphate pyrophosphorylase (dgtp) (EC 3.6.1.19), encoded by WP_086664472.1 or WP_086664744.1 or WP_086666658.1.
- DGMP + H2O => Deoxyguanosine + Phosphate in the cytosol. 5'-nucleotidase (dGMP) (EC 3.1.3.89), encoded by WP_086661152.1 or WP_086665062.1.
- DGTP + H2O => Deoxyguanosine + Inorganic triphosphate in the cytosol. Nucleoside triphosphate tripolyhydrolase (EC 3.1.5.1), encoded by WP_086665895.1.
- Reduced thioredoxin + UDP => DUDP + H2O + Oxidized thioredoxin in the cytosol. Ribonucleoside-diphosphate reductase (UDP) (EC 1.17.4.1), encoded by WP_086664891.1 or WP_086666467.1 or (WP_086661724.1 and WP_086661824.1).
- ATP + Flavodoxin (reduced) - obsolete => DATP + H2O + Flavodoxin (oxidized) - obsolete in the cytosol. Ribonucleoside-triphosphate reductase (ATP) (flavodoxin), no gene assigned.

Genes: WP_086665062.1, WP_086660963.1, WP_086665968.1, WP_086669253.1, WP_086669038.1, WP_030465595.1, WP_086665264.1, WP_086662218.1, WP_086662886.1, WP_086663038.1, WP_086663136.1, WP_086664895.1, WP_086665499.1, WP_086666024.1, WP_086666908.1, WP_086665022.1, WP_086663332.1, WP_086662695.1, WP_086663373.1, WP_086667291.1, WP_086660965.1, WP_086661337.1, WP_086662327.1, WP_086663331.1, WP_086661375.1, WP_086661841.1, WP_086667687.1, WP_086661007.1, WP_086662098.1, WP_086662708.1, WP_086664047.1, WP_086664098.1, WP_086664099.1, WP_086664492.1, WP_086664515.1, WP_086664887.1, WP_086665155.1, WP_086665598.1, WP_086665948.1, WP_086665960.1, WP_086666232.1, WP_086666247.1, WP_086666421.1, WP_086667686.1, WP_086660830.1, WP_086664184.1, WP_086664472.1, WP_086667445.1, WP_086665028.1, WP_086662094.1, WP_086667758.1, WP_086669160.1, WP_086667759.1, WP_086668925.1, WP_086669368.1, WP_086660653.1, WP_045316836.1, WP_086668973.1, WP_086660719.1, WP_086661152.1, WP_086662513.1, WP_086666834.1, WP_086660812.1, WP_086664744.1, WP_086666658.1, WP_086661224.1, WP_086665164.1, WP_086665895.1, WP_086661906.1, WP_086660930.1, WP_086664891.1, WP_086666467.1, WP_086661724.1, WP_086661824.1, WP_086660964.1, WP_086665751.1, WP_086665641.1, WP_086661003.1, WP_086661794.1, WP_086664071.1